Pathway: Circadian rhythm - fly - Oryzias latipes (Japanese medaka)
KEGG pathway ola04711
Organism: Oryzias latipes (Japanese medaka) (Eukaryotes > Animals > Fishes > other Teleostei)
Derived from the reference map by orthology, which does not show that the pathway is active here.
Class: Organismal Systems > Environmental adaptation

Circadian rhythm is an internal biological clock, which enables to sustain an approximately 24-hour rhythm in the absence of environmental cues. In the fruit fly Drosophila melanogaster, seven genes that contribute to the central clock function are known: period (per), timeless (tim), Clock (Clk), cycle (cyc), vrille (vri), double-time (dbt), and shaggy (sgg). The core of the circadian clock consists of molecular feedback loops where per and tim gene products (PER and TIM proteins) eventually turn off their own transcription. The CLK/CYC heterodimer activates transcription of per and tim genes, while the PER and TIM repressor proteins accumulate in the cytoplasm. After nuclear entry of PER and TIM, transcription is inhibited by direct binding of the PER/TIM heterodimer to the CLK/CYC heterodimer. This shutoff lasts until the PER and TIM proteins are degraded allowing a new round of transcription to occur.

## Interactions and regulation (reference wiring, genes placed by orthology)
csnk1e phosphorylates per2.
per2 activates the complex of csnk1e + per2.
The complex of csnk1e + per2 changes state to the complex of csnk1e + per2.
The complex of csnk1e + per2 changes state to the complex of csnk1e + per2.
The complex of csnk1e + per2 inhibits the complex of bmal1a/101175041 [ARNTL] + clocka/clockb.
The complex of bmal1a/101175041 [ARNTL] + clocka/clockb induces expression of per2 and dbpa/hlfa/dbpb.
dbpa/hlfa/dbpb induces expression of clocka/clockb and bmal1a/101175041 [ARNTL].
The complex of 101168777 [LSM12] + atxn2/atxn2l indirectly activates per2.

## Genes
clocka (101163159): circadian locomoter output cycles protein kaput isoform X1 [K02223; EC 2.3.1.48]
clockb (101165450): circadian locomoter output cycles protein kaput isoform X1 [K02223; EC 2.3.1.48]
bmal1a (101159313): aryl hydrocarbon receptor nuclear translocator-like protein 1 isoform X2 [K02296]
101175041: aryl hydrocarbon receptor nuclear translocator-like protein 2 isoform X1 [K02296]
per2 (101158624): period circadian protein homolog 2 [K02633]
per2 (101161338): period circadian protein homolog 2 isoform X2 [K02633]
gsk3ba (101174787): glycogen synthase kinase-3 beta [K03083; EC 2.7.11.26]
csnk1e (101175322): casein kinase I isoform X2 [K08960; EC 2.7.11.1]
csnk1e (105356509): casein kinase I [K08960; EC 2.7.11.1]
dbpa (101159928): thyrotroph embryonic factor [K09057]
hlfa (101160073): hepatic leukemia factor isoform X1 [K09057]
dbpb (101163688): hepatic leukemia factor [K09057]
atxn2 (101160663): ataxin-2 isoform X1 [K23625]
atxn2l (101175201): ataxin-2-like protein isoform X1 [K23625]
101168777: protein LSM12 homolog A [K23643]
